Organism: Myxococcus xanthus DK 1622, genome GCF_000012685.1 (Myxococcota); 2 of 2 orthologous groups of one pathway present.

- AdhE, Succinate-semialdehyde dehydrogenase (COG1012; EC 1.2.1.16): MXAN_RS00605 (WP_020477940.1, 508 aa), MXAN_RS02945 (WP_011550738.1, 471 aa), MXAN_RS03035 (WP_011550756.1, 479 aa), MXAN_RS03040 (WP_011550757.1, 483 aa), MXAN_RS04425 (WP_011551042.1, 480 aa), MXAN_RS11245 (WP_011552401.1, 463 aa), MXAN_RS13760 (WP_011552902.1, 514 aa), MXAN_RS13775 (WP_011552905.1, 477 aa), MXAN_RS24485 (WP_011555016.1, 506 aa), MXAN_RS28565 (WP_011555842.1, 551 aa), MXAN_RS30080 (WP_011556148.1, 524 aa), MXAN_RS33815 (WP_011556906.1, 468 aa)
- PutA, Proline dehydrogenase (COG0506; EC 1.5.5.2): MXAN_RS35820 (WP_011557316.1, 312 aa)

Pathway or system: Proline degradation.
